Organism: Tarenaya hassleriana
Source: MapMan bin assignment (PLAZA 5.0)

Oleoyl-ACP thioesterase (2):
THA.LOC104804622, THA.LOC104821653

Palmitoyl-ACP thioesterase (2):
THA.LOC104809019, THA.LOC104826529

MapMan bin: Lipid metabolism > fatty acid biosynthesis > plastidial fatty acid synthase (ptFAS) system > termination of fatty acid chains
Identifier: 5.1.4.7
Parent bin: Lipid metabolism > fatty acid biosynthesis > plastidial fatty acid synthase (ptFAS) system
Child terms with annotated genes: Lipid metabolism > fatty acid biosynthesis > plastidial fatty acid synthase (ptFAS) system > termination of fatty acid chains > oleoyl-ACP thioesterase (FATA) (2); Lipid metabolism > fatty acid biosynthesis > plastidial fatty acid synthase (ptFAS) system > termination of fatty acid chains > palmitoyl-ACP thioesterase (FATB) (2)
